Organism: Halomonas stenophila. Proteins placed by automatic annotation (unreviewed entries).

Other members. Genes: FHR97_001763 (A0A7W5EUE6)

Pathway: nitrate reduction (assimilation) (nitrogen metabolism) in Halomonas stenophila.
